Organism: Mycoplana dimorpha. Proteins placed by automatic annotation (unreviewed entries).

Sub-pathway: CDP-diacylglycerol from sn-glycerol 3-phosphate
Step 3 of 3: phosphatidate cytidylyltransferase (EC 2.7.7.41). Genes: C7449_104155 (A0A2T5B7X4)
  a 1,2-diacyl-sn-glycero-3-phosphate + CTP + H(+) = a CDP-1,2-diacyl-sn-glycerol + diphosphate [RHEA:16229]

Pathway: CDP-diacylglycerol biosynthesis (phospholipid metabolism) in Mycoplana dimorpha.
